# Integrated stress response (ISR) signaling pathway - Citrobacter telavivensis
KEGG pathway ctel04156
Organism: Citrobacter telavivensis (Prokaryotes > Bacteria > Enterobacteria > Citrobacter)
Derived from the reference map by orthology, which does not show that the pathway is active here.
Class: Cellular Processes > Cell growth and death

[Genes]
- dnaK (GBC03_25785): molecular chaperone DnaK [K04043]
- groL (GBC03_07185): chaperonin GroEL [K04077; EC 5.6.1.7]
- htpG (GBC03_23530): molecular chaperone HtpG [K04079]
- GBC03_16185: gamma-glutamylcyclotransferase [K07232; EC 4.3.2.7]
